MapMan bin: signalling > MAP kinases;minor CHO metabolism > callose;protein
Species: Chlamydomonas reinhardtii
Database: MapMan bin assignment (MapMan 3, JGI v5.5)
Parent bin: signalling > MAP kinases;minor CHO metabolism
Child terms with annotated genes: signalling > MAP kinases;minor CHO metabolism > callose;protein > postranslational modification (15)

signalling > MAP kinases;minor CHO metabolism > callose;protein > postranslational modification (15):
- CHLRE_01g010000v5 (uncharacterized protein)
- CHLRE_01g040200v5 (uncharacterized protein)
- CHLRE_02g090700v5 (uncharacterized protein)
- CHLRE_02g103900v5 (uncharacterized protein)
- CHLRE_03g194100v5 (uncharacterized protein)
- CHLRE_08g364862v5 (uncharacterized protein)
- CHLRE_08g373300v5 (uncharacterized protein)
- CHLRE_08g384900v5 (uncharacterized protein)
- CHLRE_08g385050v5 (uncharacterized protein)
- CHLRE_12g508900v5 (uncharacterized protein)
- CHLRE_12g509000v5 (uncharacterized protein)
- CHLRE_13g607300v5 (uncharacterized protein)
- CHLRE_15g635700v5 (uncharacterized protein)
- CHLRE_16g687400v5 (uncharacterized protein)
- CHLRE_17g745447v5 (uncharacterized protein)
